Lipopolysaccharide biosynthesis in Candidatus Electrothrix communis

Class: Bacterial outer membrane biogenesis. Proteins placed by automatic annotation (unreviewed entries).

Member: 3-deoxy-8-phosphooctulonate synthase (EC 2.5.1.55). Genes: VT98_14551 (A0A3S3QFR4)
  D-arabinose 5-phosphate + phosphoenolpyruvate + H2O = 3-deoxy-alpha-D-manno-2-octulosonate-8-phosphate + phosphate [RHEA:14053]
